Protein homeostasis > ubiquitin-proteasome system > membrane-associated protein degradation > ER-associated protein degradation (ERAD) > substrate processing > deubiquinating protease (OTU1)
Cucumis sativus L., MapMan bin assignment (PLAZA 5.0)

Identifier: 19.2.4.2.3.3
Parent bin: Protein homeostasis > ubiquitin-proteasome system > membrane-associated protein degradation > ER-associated protein degradation (ERAD) > substrate processing

Genes assigned to this bin (1):
- CsaV3_4G002250
